Organism: Marchantia polymorpha
Source: MapMan bin assignment (MapMan store resource 538)

Subgroup 1 (1):
mapoly0025s0128

Subgroup 2 (1):
mapoly0032s0004

Subgroup 4 (2):
mapoly0028s0092 mapoly0048s0068

Subgroup 5 (1):
mapoly0005s0080

Subgroup 6 (1):
mapoly0030s0056

Subgroup 7 (2):
mapoly0001s0195, mapoly0138s0006

Subgroup 8 (1):
mapoly0059s0009

Subgroup 9 (2):
mapoly0100s0039, mapoly0199s0006

Subgroup 10 (1):
mapoly0037s0071

Subgroup 11 (1):
mapoly0007s0068

MapMan bin: Cell division > cell cycle organisation > cell cycle control > CYCLIN regulatory protein activities
Identifier: 13.2.1.1
Parent bin: Cell division > cell cycle organisation > cell cycle control
Child terms with annotated genes: Cell division > cell cycle organisation > cell cycle control > CYCLIN regulatory protein activities > regulatory protein (CYCA) (1); Cell division > cell cycle organisation > cell cycle control > CYCLIN regulatory protein activities > regulatory protein (CYL1) (1); Cell division > cell cycle organisation > cell cycle control > CYCLIN regulatory protein activities > regulatory protein (CYCB) (2); Cell division > cell cycle organisation > cell cycle control > CYCLIN regulatory protein activities > regulatory protein (CYCC) (1); Cell division > cell cycle organisation > cell cycle control > CYCLIN regulatory protein activities > regulatory protein (CYCD) (1); Cell division > cell cycle organisation > cell cycle control > CYCLIN regulatory protein activities > regulatory protein (CYCH) (2); Cell division > cell cycle organisation > cell cycle control > CYCLIN regulatory protein activities > regulatory protein (CYCJ18) (1); Cell division > cell cycle organisation > cell cycle control > CYCLIN regulatory protein activities > regulatory protein (CYCP/CYCU) (2); Cell division > cell cycle organisation > cell cycle control > CYCLIN regulatory protein activities > regulatory protein (CYCL) (1); Cell division > cell cycle organisation > cell cycle control > CYCLIN regulatory protein activities > regulatory protein (CYCT) (1)
